7-cyano-7-deazaguanine biosynthesis in Maribacter litoralis

Class: Purine metabolism. Proteins placed by automatic annotation (unreviewed entries).

Member: 6-carboxytetrahydropterin synthase (EC 4.1.2.50). Genes: MARI151_10462 (A0A653MRJ8), MARI151_20592 (A0A653QP66)
  7,8-dihydroneopterin 3'-triphosphate + H2O = 6-carboxy-5,6,7,8-tetrahydropterin + triphosphate + acetaldehyde + 2 H(+) [RHEA:27966]
Member: 7-carboxy-7-deazaguanine synthase (EC 4.3.99.3). Genes: queE (MARI151_30605, A0A653THI5)
  6-carboxy-5,6,7,8-tetrahydropterin + H(+) = 7-carboxy-7-carbaguanine + NH4(+) [RHEA:27974]
